(S)-3-hydroxy-3-methylglutaryl-CoA degradation in Azospirillum griseum

Class: Metabolic intermediate metabolism. Proteins placed by automatic annotation (unreviewed entries).

Sub-pathway: acetoacetate from (S)-3-hydroxy-3-methylglutaryl-CoA
Step 1 of 1: hydroxymethylglutaryl-CoA lyase (EC 4.1.3.4). Genes: EJ903_06800 (A0A431VKG7)
  (3S)-3-hydroxy-3-methylglutaryl-CoA = acetoacetate + acetyl-CoA [RHEA:24404]
